Organism: Lactuca sativa
Source: MapMan bin assignment (PLAZA 5.0)

Genes assigned to this bin (1):
- Lsat_1_v5_gn_1_105720

MapMan bin: Cell cycle organisation > DNA replication > preinitiation > DNA topoisomerase (TOP2)
Identifier: 13.2.1.6
Parent bin: Cell cycle organisation > DNA replication > preinitiation
